Solute transport > channels > MIP family > small basic intrinsic protein (SIP)
Amborella trichopoda, MapMan bin assignment (PLAZA 5.0)

Identifier: 24.3.1.4
Parent bin: Solute transport > channels > MIP family

Genes assigned to this bin (3):
- ATR0568G170
- ATR1096G141
- ATR0796G064
